Organism: Corynebacterium gallinarum. Proteins placed by automatic annotation (unreviewed entries).

Member: tRNA (guanine(46)-N(7))-methyltransferase (EC 2.1.1.33). Genes: trmB (H9627_07805, A0A8I0LCB7)
  guanosine(46) in tRNA + S-adenosyl-L-methionine = N(7)-methylguanosine(46) in tRNA + S-adenosyl-L-homocysteine [RHEA:42708]

Pathway: N(7)-methylguanine-tRNA biosynthesis (trna modification) in Corynebacterium gallinarum.
